EMBL GEMs Hellea balneolensis DSM 19091: Valine, leucine and isoleucine degradation
Organism: Hellea balneolensis DSM 19091
4 reactions and 3 genes.
The model file names no subsystems; reactions are grouped by the subsystem or pathway that their identifiers have in BiGG, VMH, KEGG or MetaCyc, so a group may be only a fragment of its pathway.

1. 3-hydroxyacyl-CoA dehydratase (3-hydroxyisobutyryl-CoA) (mitochondria), EC 4.2.1.17
   H2O + 2-Methylprop-2-enoyl-CoA -> (S)-3-Hydroxyisobutyryl-CoA  (cytosol)

2. 2 Methylprop 2 enoyl CoA  2 Methylbut 2 enoyl CoA, EC 4.2.1.17
   H2O + Trans-2-Methylbut-2-enoyl-CoA <-> (S)-3-Hydroxy-2-methylbutyryl-CoA  (cytosol)
   Genes: WP_026942110.1

3. 3 hydroxyacyl CoA dehydrogenase  2 Methylacetoacetyl CoA, EC 1.1.1.35
   NAD+ + (S)-3-Hydroxy-2-methylbutyryl-CoA <-> H+ + NADH + 2-Methyl-3-acetoacetyl-CoA  (cytosol)
   Genes: WP_026941292.1

4. 2-Methylacetyl-CoA thiolase, EC 2.3.1.9
   CoA + 2-Methyl-3-acetoacetyl-CoA -> Acetyl-CoA + Propanoyl-CoA  (cytosol)
   Genes: WP_026942037.1